Carbohydrate-active enzymes of one genome, by CAZy family (locus or protein name [GenBank protein]).
Glycoside Hydrolases (GH) in 30 proteins; GlycosylTransferases (GT) in 30 proteins; Carbohydrate Esterases (CE) in 14 proteins; Carbohydrate-Binding Modules (CBM) in 3 proteins

GH3
  MU0083_000181 [CAJ1493167.1]
GH5
  MU0083_003798 [CAJ1505849.1]
  MU0083_001454 [CAJ1496577.1]
  MU0083_000823 [CAJ1494482.1]
  MU0083_000822 [CAJ1494479.1]
GH6
  MU0083_002467 [CAJ1500587.1]
GH13
  MU0083_002020 (TreY) [CAJ1498804.1]
  MU0083_001266 [CAJ1495847.1]
GH15
  MU0083_002852 [CAJ1502113.1]
  MU0083_001339 [CAJ1496132.1]
GH16
  MU0083_000260 [CAJ1493325.1]
  MU0083_000259 [CAJ1493323.1]
GH38
  MU0083_000623 [CAJ1494040.1]
GH57
  MU0083_002558 [CAJ1500943.1]
GH65
  MU0083_002964 [CAJ1502564.1]
GH76
  MU0083_000299 [CAJ1493401.1]
GH183
  MU0083_003619 [CAJ1505155.1]
  MU0083_003769 [CAJ1505733.1]
  MU0083_001150 [CAJ1495457.1]
GHnc
  MU0083_003885 [CAJ1506196.1]
  MU0083_001288 [CAJ1495926.1]
  MU0083_000904 [CAJ1494721.1]
  MU0083_001093 [CAJ1495286.1]
  MU0083_000741 [CAJ1494267.1]
  MU0083_001349 [CAJ1496172.1]
  MU0083_001213 [CAJ1495649.1]
  MU0083_000926 [CAJ1494786.1]
  MU0083_001895 [CAJ1498307.1]
GT1
  MU0083_002325 [CAJ1500009.1]
GT2
  MU0083_003533 [CAJ1504823.1]
  MU0083_003710 [CAJ1505498.1]
  MU0083_002790 [CAJ1501871.1]
  MU0083_003092 (MftF) [CAJ1503067.1]
  MU0083_003748 [CAJ1505649.1]
  MU0083_001955 [CAJ1498547.1]
GT4
  MU0083_002232 [CAJ1499655.1]
  MU0083_002559 [CAJ1500947.1]
  MU0083_000421 (MshA) [CAJ1493644.1]
  MU0083_001551 [CAJ1496957.1]
  MU0083_000164 [CAJ1493133.1]
GT20
  MU0083_003357 [CAJ1504124.1]
GT28
  MU0083_001579 (MurG) [CAJ1497070.1]
GT35
  MU0083_001192 (GlgP) [CAJ1495571.1]
GT39
  MU0083_000897 [CAJ1494700.1]
GT51
  MU0083_003576 (Pona2) [CAJ1504989.1]
  MU0083_003950 [CAJ1506456.1]
  MU0083_003951 [CAJ1506460.1]
GT53
  MU0083_003729 [CAJ1505573.1]
  MU0083_003730 [CAJ1505577.1]
  MU0083_003727 [CAJ1505565.1]
GT81
  MU0083_001081 [CAJ1495250.1]
GT83
  MU0083_001684 [CAJ1497484.1]
GT85
  MU0083_003726 [CAJ1505561.1]
GT87
  MU0083_001051 [CAJ1495160.1]
  MU0083_001558 [CAJ1496985.1]
GT89
  MU0083_003745 (ZomB) [CAJ1505637.1]
GT119
  MU0083_001578 (FtsW) [CAJ1497067.1]
  MU0083_000019 [CAJ1492959.1]
CE1
  MU0083_003744 [CAJ1505633.1]
  MU0083_003826 [CAJ1505961.1]
  MU0083_001857 [CAJ1498160.1]
  MU0083_003743 [CAJ1505629.1]
CE4
  MU0083_000980 [CAJ1494946.1]
CE5
  MU0083_003027 [CAJ1502815.1]
  MU0083_001464 [CAJ1496617.1]
  MU0083_002850 [CAJ1502105.1]
  MU0083_001463 [CAJ1496613.1]
  MU0083_001446 [CAJ1496544.1]
  MU0083_003028 [CAJ1502819.1]
CE9
  MU0083_002897 (NagA) [CAJ1502294.1]
CE14
  MU0083_001063 (MshB) [CAJ1495196.1]
  MU0083_000963 (McA) [CAJ1494895.1]
CBM48+GH13
  MU0083_002019 (GlgX) [CAJ1498800.1]
  MU0083_001191 (GlgB) [CAJ1495568.1]
CBM50
  MU0083_001805 [CAJ1497952.1]

The entry described above is [Mycobacterium] kokjensenii Mu0083.